One subsystem of Minicystis-rosea (paromita98/RECONSTRUCTION-OF-GENOME-SCALE-METABOLIC-MODEL), a genome-scale metabolic model of Minicystis rosea: 9 reactions and 4 genes.

1. D-glucose-6-phosphate aldose-ketose-isomerase, EC 5.3.1.9
   D-glucose-6-phosphate ⇌ D-fructose-6-phosphate  (cytosol)
   Genes: NZ_CP016211_1_420588_422153
   KEGG R00771; MetaNetX MNXR106678

2. L-glutamine:D-fructose-6-phosphate isomerase (deaminating), EC 2.6.1.16, 5.3.1.19
   L-Glutamine + D-fructose-6-phosphate ⇌ L-Glutamate + D-Glucosamine phosphate  (cytosol)
   Genes: NZ_CP016211_1_11291985_11293814
   KEGG R00768; MetaNetX MNXR106675

3. L-glutamine:D-fructose-6-phosphate isomerase (deaminating), EC 2.6.1.16, 5.3.1.19
   L-Glutamine + 6-O-phosphonato-beta-D-fructofuranose ⇌ L-Glutamate + D-Glucosamine phosphate  (cytosol)
   Genes: NZ_CP016211_1_11291985_11293814

4. D-Glucosamine 1-phosphate 1,6-phosphomutase, EC 5.4.2.10
   D-Glucosamine1-phosphate ⇌ D-Glucosamine phosphate  (cytosol)
   Genes: NZ_CP016211_1_12449702_12448356
   KEGG R02060; MetaNetX MNXR102526

5. beta-D-Glucose 6-phosphate ketol-isomerase, EC 5.3.1.9
   beta-D-Glucose 6-phosphate ⇌ D-fructose-6-phosphate  (cytosol)
   Genes: NZ_CP016211_1_420588_422153

6. alpha-D-Glucose 6-phosphate ketol-isomerase, EC 5.3.1.9
   D-glucose-6-phosphate ⇌ beta-D-Glucose 6-phosphate  (cytosol)
   Genes: NZ_CP016211_1_420588_422153

7. Acetyl-CoA:D-glucosamine-1-phosphate N-acetyltransferase, EC 2.3.1.157
   Acetyl-CoA + D-Glucosamine1-phosphate → H+ + CoA + N-Acetyl-D-glucosamine1-phosphate  (cytosol)
   Genes: NZ_CP016211_1_7338796_7340142

8. UTP:N-acetyl-alpha-D-glucosamine-1-phosphate uridylyltransferase, EC 2.7.7.23
   UTP + N-Acetyl-D-glucosamine1-phosphate ⇌ PPi + UDP-N-acetylglucosamine  (cytosol)
   Genes: NZ_CP016211_1_7338796_7340142

9. alpha-D-Glucose 6-phosphate ketol-isomerase, EC 5.3.1.9
   6-O-phosphonato-alpha-D-glucopyranose ⇌ 6-O-phosphonato-beta-D-fructofuranose  (cytosol)
   Genes: NZ_CP016211_1_420588_422153

Subsystem: UDP-N-acetyl-D-glucosamine biosynthesis I